EMBL GEMs Brevibacillus massiliensis: Lipids
Organism: Brevibacillus massiliensis
7 reactions and 13 genes.
The model file names no subsystems; reactions are grouped by the subsystem or pathway that their identifiers have in BiGG, VMH, KEGG or MetaCyc, so a group may be only a fragment of its pathway.

1. Acetyl CoA C acyltransferase  decanoyl CoA (ACACT5r_1), EC 2.3.1.16
   Acetyl-CoA + Decanoyl CoA <-> 3-Oxododecanoyl-CoA + Coenzyme A  (cytosol)
   Genes: WP_019121341.1

2. Acetyl CoA C acyltransferase  dodecanoyl CoA (ACACT6r_1)
   Acetyl-CoA + Dodecanoyl CoA n C120CoA <-> 3-Oxotetradecanoyl-CoA + Coenzyme A  (cytosol)
   Genes: WP_019121341.1

3. Acyl CoA dehydrogenase  2 methylbutnoyl CoA (ACOAD20), EC 1.3.99.2
   O2 + 2 2-Methylbutanoyl-CoA -> 2 H2O + 2 Trans-2-Methylbut-2-enoyl-CoA  (cytosol)
   Genes: WP_019119914.1 or WP_019120446.1 or WP_019121342.1

4. Acyl CoA dehydrogenase  decanoyl CoA (ACOAD4_1), EC 1.1.1, 1.3.99.3
   Nicotinamide adenine dinucleotide + Decanoyl CoA <-> Trans-Dec-2-enoyl-CoA + H+ + Nicotinamide adenine dinucleotide - reduced  (cytosol)
   Genes: WP_019121044.1 or WP_019121045.1

5. Acyl CoA dehydrogenase  dodecanoyl CoA (ACOAD5_1)
   Nicotinamide adenine dinucleotide + Dodecanoyl CoA n C120CoA <-> H+ + Nicotinamide adenine dinucleotide - reduced + Trans Dodec 2 enoyl CoA  (cytosol)
   Genes: WP_019121044.1 or WP_019121045.1

6. 3 hydroxyacyl CoA dehydrogenase (HACOADr)
   Nicotinamide adenine dinucleotide + 3-Hydroxy-2-methylpropanoate -> H+ + Nicotinamide adenine dinucleotide - reduced + S Methylmalonate semialdehyde  (cytosol)
   Genes: WP_019121340.1

7. B-ketoacyl synthetase (n-C14:0) (KAS2), EC 2.3.1.41
   Acetyl-CoA + 17 H+ + 6 Malonyl-CoA + 12 Nicotinamide adenine dinucleotide phosphate - reduced -> 6 CO2 + 7 Coenzyme A + 5 H2O + 12 Nicotinamide adenine dinucleotide phosphate + Tetradecanoate (n-C14:0)  (cytosol)
   Genes: WP_019120484.1 and WP_019120486.1 and WP_019120487.1 and WP_019121109.1 and WP_019121623.1 and WP_019123279.1

Genes: WP_019121341.1, WP_019119914.1, WP_019120446.1, WP_019121342.1, WP_019121044.1, WP_019121045.1, WP_019121340.1, WP_019120484.1, WP_019120486.1, WP_019120487.1, WP_019121109.1, WP_019121623.1, WP_019123279.1